MapMan bin: Carbohydrate metabolism > nucleotide sugar biosynthesis > UDP-N-acetylglucosamine biosynthesis > de novo biosynthesis > UDP-N-acetylglucosamine pyrophosphorylase
Species: Brassica oleracea
Database: MapMan bin assignment (PLAZA 5.0)
Identifier: 3.13.9.1.4
Parent bin: Carbohydrate metabolism > nucleotide sugar biosynthesis > UDP-N-acetylglucosamine biosynthesis > de novo biosynthesis

Genes assigned to this bin (3):
- BolC4t22968H
- BolC5t31766H
- BolC8t48168H
